Organism: Cardamine hirsuta
Source: MapMan bin assignment (PLAZA 5.0)

Genes assigned to this bin (1):
- CARHR094400

MapMan bin: RNA processing > organelle machinery > RNA modification > C-to-U RNA editing > PPR-type RNA editing factor activities > RNA editing factor (MEF20)
Identifier: 16.11.3.3.4.15
Parent bin: RNA processing > organelle machinery > RNA modification > C-to-U RNA editing > PPR-type RNA editing factor activities
